Ectoine biosynthesis in Thioalbus denitrificans

Class: Amine and polyamine biosynthesis. Proteins placed by automatic annotation (unreviewed entries).

Sub-pathway: L-ectoine from L-aspartate 4-semialdehyde
Step 1 of 3: diaminobutyrate--2-oxoglutarate transaminase (EC 2.6.1.76). Genes: DFQ59_102685 (A0A369CF71)
  L-2,4-diaminobutanoate + 2-oxoglutarate = L-aspartate 4-semialdehyde + L-glutamate [RHEA:11160]
Step 2 of 3: diaminobutyrate acetyltransferase (EC 2.3.1.178). Genes: ectA (DFQ59_102684, A0A369CE39)
  L-2,4-diaminobutanoate + acetyl-CoA = (2S)-4-acetamido-2-aminobutanoate + CoA + H(+) [RHEA:16901]
Step 3 of 3: ectoine synthase (EC 4.2.1.108). Genes: ectC (DFQ59_102686, A0A369CKE7)
  (2S)-4-acetamido-2-aminobutanoate = L-ectoine + H2O [RHEA:17281]
